Organism: Flavobacterium suncheonense GH29-5 = DSM 17707. Proteins placed by automatic annotation (unreviewed entries).

Other members. Genes: lspA (Q764_08955, A0A0A2MC64)

Pathway: lipoprotein biosynthesis (signal peptide cleavage) (protein modification) in Flavobacterium suncheonense GH29-5 = DSM 17707.
